Organism: Croceibacterium soli. Proteins placed by automatic annotation (unreviewed entries).

Member: trehalose-phosphatase (EC 3.1.3.12). Genes: otsB (GRI75_06580, A0A6I4UWC7)
  alpha,alpha-trehalose 6-phosphate + H2O = alpha,alpha-trehalose + phosphate [RHEA:23420]

Pathway: trehalose biosynthesis (glycan biosynthesis) in Croceibacterium soli.
